A KEGG organism pathway
Organism: Clostridium cellulovorans (Prokaryotes > Bacteria > Clostridia > Clostridium)
Genes are placed on KEGG's reference pathway by orthology. The organism may not use every step.

Reaction sequence 1:
1) L-Valine <=> 3-Methyl-2-oxobutanoic acid. L-Valine + 2-Oxoglutarate <=> 3-Methyl-2-oxobutanoic acid + L-Glutamate (R01214, EC 2.6.1.42). Catalysed by branched-chain amino acid aminotransferase: Clocel_1687, Clocel_1326.
2) 3-Methyl-2-oxobutanoic acid => 2-Dehydropantoate. 5,10-Methylenetetrahydrofolate + 3-Methyl-2-oxobutanoic acid + H2O <=> Tetrahydrofolate + 2-Dehydropantoate (R01226, EC 2.1.2.11). Catalysed by 3-methyl-2-oxobutanoate hydroxymethyltransferase: Clocel_3770.
3) 2-Dehydropantoate <=> (R)-Pantoate. (R)-Pantoate + NADP+ <=> 2-Dehydropantoate + NADPH + H+ (R02472, EC 1.1.1.169). Catalysed by 2-dehydropantoate 2-reductase: Clocel_4048.
4) New starting compound: L-Aspartate => beta-Alanine. L-Aspartate <=> beta-Alanine + CO2 (R00489, EC 4.1.1.11). Catalysed by aspartate 1-decarboxylase: Clocel_3768.
5) (R)-Pantoate + beta-Alanine => Pantothenate. ATP + (R)-Pantoate + beta-Alanine <=> AMP + Diphosphate + Pantothenate (R02473, EC 6.3.2.1). Catalysed by pantoate--beta-alanine ligase: Clocel_3769.

Reaction sequence 2:
1) Pantothenate => D-4'-Phosphopantothenate. ATP + Pantothenate <=> ADP + D-4'-Phosphopantothenate (R03018, EC 2.7.1.33). Catalysed by type III pantothenate kinase: Clocel_3783.
2) D-4'-Phosphopantothenate => (R)-4'-Phosphopantothenoyl-L-cysteine. CTP + D-4'-Phosphopantothenate + L-Cysteine <=> CMP + Diphosphate + (R)-4'-Phosphopantothenoyl-L-cysteine (R04231, EC 6.3.2.5). Catalysed by phosphopantothenoylcysteine decarboxylase / phosphopantothenate---cysteine ligase: Clocel_1871.
3) (R)-4'-Phosphopantothenoyl-L-cysteine => Pantetheine 4'-phosphate. (R)-4'-Phosphopantothenoyl-L-cysteine <=> Pantetheine 4'-phosphate + CO2 (R03269, EC 4.1.1.36). Catalysed by phosphopantothenoylcysteine decarboxylase / phosphopantothenate---cysteine ligase: Clocel_1871.
4) Pantetheine 4'-phosphate <=> Dephospho-CoA. ATP + Pantetheine 4'-phosphate <=> Diphosphate + Dephospho-CoA (R03035, EC 2.7.7.3). Catalysed by pantetheine-phosphate adenylyltransferase: Clocel_1887.
5) Dephospho-CoA => CoA. ATP + Dephospho-CoA <=> ADP + CoA (R00130, EC 2.7.1.24). Catalysed by dephospho-CoA kinase: Clocel_2729.

Further reactions:
* CoA + Apo-[acyl-carrier protein] => Acyl-carrier protein + Adenosine 3',5'-bisphosphate. CoA + Apo-[acyl-carrier protein] <=> Adenosine 3',5'-bisphosphate + Acyl-carrier protein (R01625, EC 2.7.8.-). Catalysed by 4'-phosphopantetheinyl transferase: Clocel_2172.
* Pyruvate => (S)-2-Acetolactate. (S)-2-Acetolactate + CO2 <=> 2 Pyruvate (R00226, EC 2.2.1.6). Catalysed by acetolactate synthase I/II/III large subunit: Clocel_4174, Clocel_1324; acetolactate synthase I/III small subunit: Clocel_4173, Clocel_1320.
* (S)-2-Acetolactate => (R)-2,3-Dihydroxy-3-methylbutanoate. (R)-2,3-Dihydroxy-3-methylbutanoate + NADP+ <=> (S)-2-Acetolactate + NADPH + H+ (R04439, EC 1.1.1.86). Catalysed by ketol-acid reductoisomerase: Clocel_1325.
* (R)-2,3-Dihydroxy-3-methylbutanoate => 3-Methyl-2-oxobutanoic acid. (R)-2,3-Dihydroxy-3-methylbutanoate <=> 3-Methyl-2-oxobutanoic acid + H2O (R04441, EC 4.2.1.9). Catalysed by dihydroxy-acid dehydratase: Clocel_0493, Clocel_1323.
* Pantetheine => Pantetheine 4'-phosphate. ATP + Pantetheine <=> ADP + Pantetheine 4'-phosphate (R02971, EC 2.7.1.33). Catalysed by type III pantothenate kinase: Clocel_3783.
* N-((R)-Pantothenoyl)-L-cysteine => (R)-4'-Phosphopantothenoyl-L-cysteine. ATP + N-((R)-Pantothenoyl)-L-cysteine <=> ADP + (R)-4'-Phosphopantothenoyl-L-cysteine (R04391, EC 2.7.1.33). Catalysed by type III pantothenate kinase: Clocel_3783.

This pathway is Pantothenate and CoA biosynthesis - Clostridium cellulovorans.
KEGG pathway ccb00770
Class: Metabolism > Metabolism of cofactors and vitamins

Modules complete in this genome:
* Valine/isoleucine biosynthesis, pyruvate => valine / 2-oxobutanoate => isoleucine (M00019)
* Pantothenate biosynthesis, valine/L-aspartate => pantothenate (M00119)
* Coenzyme A biosynthesis, pantothenate => CoA (M00120)
